# Cytoskeleton organisation > microfilament network > myosin microfilament-based motor protein activities > myosin receptor (MyoB)

Organism: Hordeum vulgare
Source: MapMan bin assignment (PLAZA 5.0)

Genes assigned to this bin (6):
Horvu_MOREX_5H01G630200 Horvu_MOREX_1H01G223900 Horvu_MOREX_3H01G458000 Horvu_MOREX_4H01G044200 Horvu_MOREX_4H01G343400 Horvu_MOREX_4H01G427500

Identifier: 20.2.4.3
Parent bin: Cytoskeleton organisation > microfilament network > myosin microfilament-based motor protein activities
